Cellular respiration
Oryza sativa ssp. japonica, MapMan bin assignment (PLAZA 5.0)

Identifier: 2
Child terms with annotated genes: Cellular respiration > glycolysis (32); Cellular respiration > pyruvate oxidation (11); Cellular respiration > tricarboxylic acid cycle (34); Cellular respiration > oxidative phosphorylation (110)

Cellular respiration > glycolysis (32):
- GLYI-11 (lactoylglutathione lyase-like)
- LOC4325211 (triosephosphate isomerase, cytosolic-like)
- LOC4325027 (fructose-bisphosphate aldolase 3, cytoplasmic-like)
- LOC4347581 (probable hydroxyacylglutathione hydrolase 2, chloroplastic)
- LOC4337361 (protein DJ-1 homolog D)
- LOC4345338 (pyrophosphate--fructose 6-phosphate 1-phosphotransferase subunit alpha)
- LOC4345685 (NADP-dependent glyceraldehyde-3-phosphate dehydrogenase)
- LOC4329892 (glyceraldehyde-3-phosphate dehydrogenase 3, cytosolic-like)
- LOC4338161 (lactoylglutathione lyase GLX1)
- LOC4341496 (fructose-bisphosphate aldolase 5, cytosolic)
- LOC4332736 (hydroxyacylglutathione hydrolase cytoplasmic)
- LOC9271821 (pyrophosphate--fructose 6-phosphate 1-phosphotransferase subunit alpha)
- LOC4340643 (pyrophosphate--fructose 6-phosphate 1-phosphotransferase subunit beta)
- LOC107277365 (fructose-bisphosphate aldolase 2, cytoplasmic-like)
- LOC4338324 (lactoylglutathione lyase)
- LOC4339877 (phosphoglycerate mutase-like protein AT74H)
- LOC4340909 (pyrophosphate--fructose 6-phosphate 1-phosphotransferase subunit alpha)
- LOC4337765 (phosphoglycerate mutase-like protein AT74H)
- LOC4341792 (phosphoglycerate kinase, cytosolic)
- Os03g0325000
- LOC4327301 (ATP-dependent 6-phosphofructokinase 6)
- LOC4324263 (pyruvate kinase, cytosolic isozyme)
- LOC4329021 (probable lactoylglutathione lyase, chloroplastic)
- LOC4339369 (ATP-dependent 6-phosphofructokinase 6)
- LOC4330512 (pyrophosphate--fructose 6-phosphate 1-phosphotransferase subunit alpha)
- FBA1 (fructose-bisphosphate aldolase 1, cytoplasmic-like)
- LOC4336216 (glyceraldehyde-3-phosphate dehydrogenase 2, cytosolic-like)
- LOC4327400 (triosephosphate isomerase, cytosolic-like)
- LOC4344564 (glyceraldehyde-3-phosphate dehydrogenase 1, cytosolic-like)
- LOC4344545 (fructose-bisphosphate aldolase 6, cytosolic)
- LOC4328435 (phosphoglycerate kinase, cytosolic)
- LOC4337406 (pyruvate kinase, cytosolic isozyme)

Cellular respiration > pyruvate oxidation (11):
- LOC4326980 (dihydrolipoyl dehydrogenase 1, mitochondrial)
- LOC4328010 (dihydrolipoyllysine-residue acetyltransferase component 2 of pyruvate dehydrogenase complex, mitochondrial)
- LOC4330673 (pyruvate dehydrogenase E1 component subunit alpha-1, mitochondrial-like)
- LOC4332932 (pyruvate dehydrogenase (acetyl-transferring) kinase, mitochondrial)
- LOC4339859 (dihydrolipoyllysine-residue acetyltransferase component 3 of pyruvate dehydrogenase complex, mitochondrial)
- LOC4340640 (pyruvate dehydrogenase E1 component subunit alpha-2, mitochondrial-like)
- LOC4341113 (dihydrolipoyllysine-residue acetyltransferase component 1 of pyruvate dehydrogenase complex, mitochondrial)
- LOC4343003 (dihydrolipoyllysine-residue acetyltransferase component 3 of pyruvate dehydrogenase complex, mitochondrial)
- LOC4344039 (pyruvate dehydrogenase (acetyl-transferring) kinase, mitochondrial)
- LOC4346159 (pyruvate dehydrogenase E1 component subunit beta-1, mitochondrial-like)
- LOC4347531 (pyruvate dehydrogenase E1 component subunit beta-2, mitochondrial-like)

Cellular respiration > tricarboxylic acid cycle (34):
LOC112939253, LOC4339682, LOC4344494, LOC9270306, LOC4350629, LOC4350660, LOC4338591, LOC4335816, LOC4331547, LOC4346890, LOC4344541, LOC4335673, LOC4330016, LOC9266803, LOC4349051, LOC4343710, LOC4326980, LOC4336169, LOC4329858, LOC4343404, LOC4326249, LOC4340186, LOC4343294, LOC4326521, LOC4342350,
LOC4340833, LOC4328125, LOC4344403, LOC112939252, LOC4335689, LOC4324442, LOC4328598, LOC4346939, LOC4332774

Cellular respiration > oxidative phosphorylation (110):
- LOC4344079 (gamma carbonic anhydrase 2, mitochondrial)
- LOC4343303 (uncharacterized LOC4343303)
- LOC4332040 (probable mitochondrial-processing peptidase subunit beta, mitochondrial)
- LOC4324256 (uncharacterized LOC4324256)
- LOC107276869 (uncharacterized LOC107276869)
- LOC4345078 (ATP synthase subunit epsilon, mitochondrial)
- LOC4324473 (mitochondrial-processing peptidase subunit alpha)
- LOC4326795 (cytochrome c1-2, heme protein, mitochondrial)
- LOC4347900 (uncharacterized protein At2g27730, mitochondrial)
- LOC4339368 (mitochondrial-processing peptidase subunit alpha)
- LOC4325317 (putative cytochrome c oxidase subunit 5b-like)
- LOC4348305 (ATP synthase subunit gamma, mitochondrial)
- LOC107275250 (cytochrome b-c1 complex subunit 7)
- LOC4324629 (uncharacterized LOC4324629)
- LOC4327904 (gamma carbonic anhydrase 1, mitochondrial)
- LOC4346889 (protein SCO1 homolog 2, mitochondrial)
- LOC4329156 (ubiquinol oxidase 2, mitochondrial)
- LOC4327300 (mitochondrial-processing peptidase subunit alpha)
- LOC9268052 (cytochrome b-c1 complex subunit 8)
- LOC4343288 (ATP synthase subunit delta', mitochondrial)
- LOC4340284 (cytochrome b-c1 complex subunit 8)
- LOC4332532 (NADH dehydrogenase [ubiquinone] 1 alpha subcomplex subunit 8-B)
- LOC4327426 (internal alternative NAD(P)H-ubiquinone oxidoreductase A1, mitochondrial)
- LOC4337960 (uncharacterized LOC4337960)
- LOC4349859 (cytochrome b-c1 complex subunit 6-1, mitochondrial)
- LOC4351228 (mitochondrial uncoupling protein 1)
- LOC4339546 (ATP synthase subunit beta, mitochondrial-like)
- LOC9266372 (external alternative NAD(P)H-ubiquinone oxidoreductase B2, mitochondrial)
- LOC4331399 (mitochondrial inner membrane protein OXA1-like)
- LOC4339476 (uncharacterized LOC4339476)
- LOC4347849 (uncharacterized LOC4347849)
- LOC4332639 (probable NADH dehydrogenase [ubiquinone] 1 alpha subcomplex subunit 5, mitochondrial)
- LOC112938275 (uncharacterized LOC112938275)
- LOC4347084 (uncharacterized LOC4347084)
- LOC4352516 (cytochrome c oxidase subunit 5C-like)
- LOC4341660 (ATP synthase subunit O, mitochondrial)
- LOC4333922 (cytochrome c oxidase assembly protein COX11, mitochondrial)
- LOC4330974 (cytochrome c oxidase subunit 6b-2)
- LOC4330432 (ubiquinol oxidase 1c, mitochondrial-like)
- LOC4339127 (NADH dehydrogenase [ubiquinone] 1 alpha subcomplex subunit 1)
- LOC4331499 (NADH dehydrogenase [ubiquinone] 1 beta subcomplex subunit 7)
- LOC4324435 (uncharacterized LOC4324435)
- LOC4332489 (uncharacterized LOC4332489)
- Os06g0214900
- LOC4333753 (uncharacterized LOC4333753)
- LOC4344724 (NADH dehydrogenase [ubiquinone] iron-sulfur protein 6, mitochondrial)
- LOC4345839 (ATP synthase subunit d, mitochondrial)
- LOC4335710 (cytochrome b-c1 complex subunit Rieske, mitochondrial)
- Os07g0175750
- LOC9272419 (uncharacterized LOC9272419)
- LOC4336875 (ubiquinol oxidase 1b, mitochondrial-like)
- LOC4333018 (cytochrome c oxidase subunit 6b-1)
- LOC4347427 (uncharacterized LOC4347427)
- LOC4344058 (NADH dehydrogenase [ubiquinone] 1 alpha subcomplex subunit 6)
- LOC4345926 (heme A synthase COX15)
- LOC4331914 (NADH dehydrogenase [ubiquinone] 1 alpha subcomplex subunit 13-B)
- LOC4327198 (mitochondrial-processing peptidase subunit alpha)
- LOC4337663 (NADH dehydrogenase [ubiquinone] 1 beta subcomplex subunit 2)
- LOC4338350 (cytochrome c1-2, heme protein, mitochondrial)
- LOC9271539 (NADH dehydrogenase [ubiquinone] 1 beta subcomplex subunit 3-B)
- LOC4334276 (uncharacterized LOC4334276)
- LOC4329443 (gamma carbonic anhydrase-like 1, mitochondrial)
- LOC4344085 (ATP synthase mitochondrial F1 complex assembly factor 2)
- Os01g0899350
- LOC4339427 (uncharacterized LOC4339427)
- LOC4329497 (cytochrome b-c1 complex subunit Rieske, mitochondrial)
- LOC4331544 (uncharacterized LOC4331544)
- LOC4351619 (gamma carbonic anhydrase 2, mitochondrial)
- LOC4338825 (cytochrome c-like)
- LOC4340088 (putative cytochrome c oxidase subunit 5b-like)
- LOC4345641 (NADH-ubiquinone oxidoreductase 20.9 kDa subunit)
- LOC112939645 (ubiquinol-cytochrome c reductase complex 6.7 kDa protein)
- LOC4349491 (NADH dehydrogenase [ubiquinone] 1 beta subcomplex subunit 10-B)
- LOC4333416 (ATP synthase small subunit 6-A, mitochondrial)
- LOC4339271 (NADH dehydrogenase [ubiquinone] flavoprotein 2, mitochondrial)
- LOC4338723 (cytochrome b-c1 complex subunit 9, mitochondrial)
- LOC4349322 (NADH dehydrogenase [ubiquinone] 1 beta subcomplex subunit 8, mitochondrial)
- LOC4329000 (cytochrome c-type biogenesis CcmH-like mitochondrial protein)
- LOC4327033 (uncharacterized LOC4327033)
- LOC4349513 (probable NADH dehydrogenase [ubiquinone] 1 alpha subcomplex subunit 12)
- LOC107278135 (cytochrome c)
- LOC4336874 (ubiquinol oxidase 1a, mitochondrial-like)
- LOC4333901 (NADH dehydrogenase [ubiquinone] iron-sulfur protein 1, mitochondrial)
- LOC4336292 (cytochrome c oxidase subunit 6b-2)
- LOC4324593 (uncharacterized LOC4324593)
- LOC4346289 (NADH dehydrogenase [ubiquinone] iron-sulfur protein 5-B)
- LOC4331143 (NADH dehydrogenase [ubiquinone] 1 alpha subcomplex subunit 9, mitochondrial)
- LOC4349143 (mitochondrial inner membrane protein OXA1-like)
- LOC4334266 (cytochrome c oxidase subunit 6a, mitochondrial)
- LOC4349284 (cytochrome c-type biogenesis protein CcmE homolog, mitochondrial)
- LOC4335450 (NADH dehydrogenase [ubiquinone] 1 alpha subcomplex subunit 2)
- LOC4324880 (cytochrome c)
- LOC4344095 (NADH dehydrogenase [ubiquinone] flavoprotein 1, mitochondrial)
- LOC4346313 (uncharacterized protein At2g27730, mitochondrial)
- LOC112937910 (cytochrome b-c1 complex subunit 6)
- LOC4339428 (uncharacterized LOC4339428)
- LOC4330997 (cytochrome c oxidase copper chaperone 1)
- Os01g0899275
- LOC4324151 (ATP synthase subunit beta, mitochondrial-like)
- LOC4331968 (surfeit locus protein 1)
- LOC4337075 (ABC transporter I family member 1)
- LOC4343616 (internal alternative NAD(P)H-ubiquinone oxidoreductase A1, mitochondrial)
- LOC4334506 (cytochrome b-c1 complex subunit 7)
- LOC4338442 (external alternative NAD(P)H-ubiquinone oxidoreductase B3, mitochondrial)
- LOC112939240 (NADH dehydrogenase [ubiquinone] 1 beta subcomplex subunit 2)
- LOC4343746 (NADH dehydrogenase [ubiquinone] iron-sulfur protein 4, mitochondrial)
- LOC4329133 (protein atp11, mitochondrial)
- LOC4342058 (NADH dehydrogenase [ubiquinone] 1 beta subcomplex subunit 9)
- LOC4341876 (external alternative NAD(P)H-ubiquinone oxidoreductase B1, mitochondrial)
- LOC4345059 (cytochrome b-c1 complex subunit 7-1, mitochondrial)
